KBase model GCF_000024465.1: genome-scale metabolic model of Puniceispirillum marinum (SeqCode)

The model has 1118 reactions, 1067 metabolites and 726 genes. Metabolites by compartment: cytosol 997, extracellular space 70.
The model file names no subsystems; reactions are grouped by the subsystem or pathway that their identifiers have in BiGG, VMH, KEGG or MetaCyc, so a group may be only a fragment of its pathway.

Subsystems (reactions, genes):
- Reactions with no subsystem: 209, 187
- Glycerophospholipid metabolism: 104, 15
- Exchange and demand reactions: 72, 0
- Purine metabolism: 43, 34
- Transport: 42, 33
- Pyrimidine metabolism: 34, 25
- Porphyrin and chlorophyll metabolism: 34, 24
- Fatty acid biosynthesis: 30, 17
- Glycine, serine and threonine metabolism: 25, 35
- Transport, Inner Membrane: 23, 49
- Arginine and proline metabolism: 20, 22
- Glycolysis / Gluconeogenesis: 19, 30
- Phenylalanine, tyrosine and tryptophan biosynthesis: 19, 17
- Lipopolysaccharide biosynthesis: 18, 11
- Fatty acid elongation: 17, 5
- Cysteine and methionine metabolism: 15, 15
- Histidine metabolism: 15, 20
- Glyoxylate and dicarboxylate metabolism: 15, 20
- Pentose phosphate pathway: 14, 13
- Ubiquinone and other terpenoid-quinone biosynthesis: 14, 12
- Folate biosynthesis: 13, 13
- Alanine, aspartate and glutamate metabolism: 13, 20
- Terpenoid backbone biosynthesis: 13, 7
- Vitamin B6 metabolism: 11, 8
- Citrate cycle (TCA cycle): 11, 9
- Pantothenate and CoA biosynthesis: 11, 12
- Oxidative Phosphorylation: 10, 16
- Valine, leucine and isoleucine degradation: 10, 12
- Nicotinate and nicotinamide metabolism: 10, 8
- Lipopolysaccharide Biosynthesis / Recycling: 10, 0
- Riboflavin metabolism: 9, 6
- Lysine biosynthesis: 9, 6
- One carbon pool by folate: 8, 7
- Valine, leucine and isoleucine biosynthesis: 8, 7
- Pyruvate metabolism: 8, 10
- Galactose metabolism: 8, 7
- Peptidoglycan biosynthesis: 7, 5
- Fructose and mannose metabolism: 7, 8
- Pentose and glucuronate interconversions: 7, 6
- Amino sugar and nucleotide sugar metabolism: 7, 8
- Thiamine metabolism: 7, 5
- Streptomycin biosynthesis: 7, 4
- Glutathione metabolism: 6, 9
- Propanoate metabolism: 6, 5
- Inositol phosphate metabolism: 6, 6
- Phenylalanine metabolism: 6, 5
- beta-Alanine metabolism: 5, 15
- Alternate Carbon Metabolism: 5, 7
- Cofactor and Prosthetic Group Biosynthesis: 5, 8
- Lysine degradation: 4, 3
- Benzoate degradation: 3, 3
- Carotenoid biosynthesis: 3, 1
- Fatty Acid Degradation: 3, 5
- Inorganic Ion Transport and Metabolism: 3, 7
- D-Alanine metabolism: 3, 2
- Butanoate metabolism: 3, 7
- Glycerolipid metabolism: 3, 11
- Cysteine Metabolism: 2, 3
- glycerol-3-phosphate to cytochrome bo oxidase electron transfer: 2, 1
- Transport, Vacuolar: 2, 3
- Methane metabolism: 2, 2
- Carbon fixation in photosynthetic organisms: 2, 2
- superpathway of chorismate metabolism: 2, 1
- Tyrosine metabolism: 2, 1
- Citric Acid Cycle: 2, 4
- Taurine and hypotaurine metabolism: 2, 2
- Lipid A-core biosynthesis (E. coli K-12): 2, 2
- D-Glutamine and D-glutamate metabolism: 2, 2
- Starch and sucrose metabolism: 2, 2
- adenosylcobalamin biosynthesis II (aerobic): 2, 2
- long-chain fatty acid activation: 2, 3
- Valine, leucine, and isoleucine metabolism: 2, 3
- Sulfur metabolism: 2, 1
- superpathway of (Kdo)2-lipid A biosynthesis: 1, 1
- Naphthalene degradation: 1, 1
- Cyanoamino acid metabolism: 1, 1
- superpathway of phospholipid biosynthesis I (bacteria): 1, 2
- Peptidoglycan Metabolism: 1, 2
- superoxide radicals degradation: 1, 1
- choline-O-sulfate degradation: 1, 1
- Nitrogen metabolism: 1, 1
- Oxidoreduction of electron transfer metabolites: 1, 16
- rubber biosynthesis: 1, 1
- Alanine and Aspartate Metabolism: 1, 2
- ATP biosynthesis: 1, 6
- Biotin metabolism: 1, 1
- Synthesis and degradation of ketone bodies: 1, 2
- enterobacterial common antigen biosynthesis: 1, 1
- aerobic respiration I (cytochrome c): 1, 4
- Selenocompound metabolism: 1, 1
- L-methionine salvage from L-homocysteine: 1, 1
- Carbon fixation pathways in prokaryotes: 1, 4
- superpathway of cytosolic glycolysis (plants), pyruvate dehydrogenase and TCA cycle: 1, 3
- Channel-type facilitator: 1, 2
- Carbohydrates and related molecules: 1, 2
- Inositol Metabolism: 1, 1
- Nucleotide Metabolism: 1, 1
- Aminobenzoate degradation: 1, 4
- pentose phosphate pathway (oxidative branch) I: 1, 1
- Fatty acid activation: 1, 3
- Lipids: 1, 0
- L-isoleucine degradation I: 1, 0
- L-leucine degradation I: 1, 0
- Teichoic acid biosynthesis: 1, 0
- Toluene degradation: 1, 0
- Threonine and Lysine Metabolism: 1, 0
- L-lysine biosynthesis I: 1, 0
- Fatty acid synthesis: 1, 0
- Transport, extracellular: 1, 0

Biomass reaction GramNegativeBiomass auto biomass: 35.5403 H2O + 40.1102 ATP + 0.00309647 NAD + 0.00309647 NADP + 0.00309647 CoA + 0.00309647 FAD + 0.00309647 Pyridoxal phosphate + 0.00309647 S-Adenosyl-L-methionine + 0.219088 L-Glutamate + 0.00309647 Heme + 0.00309647 Mn2+ + 0.50987 Glycine + 0.00309647 Zn2+ + 0.427934 L-Alanine + 0.135407 GTP + 0.285438 L-Lysine + 0.200831 L-Aspartate + 0.00309647 GSH + 0.00309647 Sulfate + 0.246697 L-Arginine + 0.0841036 CTP + 0.219088 L-Glutamine + 0.179456 L-Serine + 0.00309647 TPP + 0.00309647 Cu2+ + 0.127801 L-Methionine + 0.0908319 UTP + 0.00309647 Ca2+ + 0.0472019 L-Tryptophan + 0.154519 L-Phenylalanine + 0.120677 L-Tyrosine + 0.0761465 L-Cysteine + 0.00309647 Tetrahydrofolate + 0.00309647 Cl- + 0.375389 L-Leucine + 0.0163733 dATP + 0.00309647 Putrescine + 0.0792636 L-Histidine + 0.184355 L-Proline + 0.200831 L-Asparagine + 0.00309647 Co2+ + 0.352233 L-Valine + 0.211073 L-Threonine + 0.00309647 Calomide + 0.00309647 10-Formyltetrahydrofolate + 0.00309647 K+ + 0.00309647 Riboflavin + 0.0156684 dGTP + 0.00309647 Mg + 0.00309647 Spermidine + 0.241799 L-Isoleucine + 0.00309647 5-Methyltetrahydrofolate + 0.0156684 dCTP + 0.0163733 TTP + 0.00309647 Siroheme + 0.0250106 Bactoprenyl diphosphate + 0.00309647 Fe2+ + 0.00309647 fe3 + 0.00309647 ACP + 0.00309647 2-Demethylmenaquinone 8 + 0.0250106 core oligosaccharide lipid A + 0.00309647 Menaquinone 8 + 0.010648 phosphatidylethanolamine dioctadecanoyl + 0.010648 Phosphatidylglycerol dioctadecanoyl + 0.00309647 Ubiquinone-8 + 0.0250106 Peptidoglycan polymer (n subunits) + 0.010648 Diisoheptadecanoylphosphatidylethanolamine + 0.010648 Dianteisoheptadecanoylphosphatidylethanolamine + 0.010648 Diisoheptadecanoylphosphatidylglycerol + 0.010648 Dianteisoheptadecanoylphosphatidylglycerol + 0.010648 Stearoylcardiolipin (B. subtilis) + 0.010648 Isoheptadecanoylcardiolipin (B. subtilis) + 0.010648 Anteisoheptadecanoylcardiolipin (B. subtilis) + Protein biosynthesis + DNA replication + RNA transcription => 40 ADP + 39.9969 Phosphate + 0.484601 PPi + 40 H+ + 0.00309647 Dimethylbenzimidazole + 0.00309647 Cobinamide + Biomass + 0.00309647 apo-ACP + 0.0250106 Peptidoglycan polymer (n-1 subunits)